Organism: Arabidopsis thaliana
Source: MapMan bin assignment (Mercator4 X4, Ensembl Plants 39)

Genes assigned to this bin (1):
- AT3G04160 (U11/U12 small nuclear ribonucleoprotein)

MapMan bin: RNA processing > RNA splicing > U12-type-intron-specific minor spliceosome > U11 small nuclear ribonucleoprotein particle (snRNP) > U11-48K snRNP component
Identifier: 16.4.4.1.2
Parent bin: RNA processing > RNA splicing > U12-type-intron-specific minor spliceosome > U11 small nuclear ribonucleoprotein particle (snRNP)
